MapMan bin: RNA processing > RNA modification > thiolation > CTU1-URM1 pathway > adenylyltransferase (CNX5)
Species: Asparagus officinalis
Database: MapMan bin assignment (PLAZA 5.0)
Identifier: 16.5.5.1.3
Parent bin: RNA processing > RNA modification > thiolation > CTU1-URM1 pathway

Genes assigned to this bin (1):
- evm.TU.AsparagusV1_02.902.V1.1
